Organism: Eggerthia catenaformis OT 569 = DSM 20559. Proteins placed by automatic annotation (unreviewed entries).

Sub-pathway: UDP from UMP (UMPK route)
Step 1 of 1: UMP kinase (EC 2.7.4.22). Genes: pyrH (HMPREF9943_01429, M2NDK8)
  UMP + ATP = UDP + ADP [RHEA:24400]

Pathway: CTP biosynthesis via de novo pathway (pyrimidine metabolism) in Eggerthia catenaformis OT 569 = DSM 20559.
